EMBL GEMs Cellvibrio japonicus Ueda107: NAD Metabolism
Organism: Cellvibrio japonicus Ueda107
4 reactions and 3 genes.
The model file names no subsystems; reactions are grouped by the subsystem or pathway that their identifiers have in BiGG, VMH, KEGG or MetaCyc, so a group may be only a fragment of its pathway.

- ATP + Deamino-NAD+ + L-Glutamine + H2O -> AMP + L-Glutamate + H+ + NAD+ + Diphosphate in the cytosol. Nicotinate-mononucleotide adenylyltransferase (EC 6.3.5.1), encoded by WP_041551621.1.
- H2O + NMN -> Phosphate + N Ribosylnicotinamide C11H15N2O5 in the cytosol. Nicotinamide ribonucleotide phosphohydrolase (EC 3.1.3.5), encoded by WP_012487560.1 or WP_041551265.1.
- H+ + Nicotinate + Alpha-D-Ribose 1-phosphate -> Phosphate + Nicotinate D-ribonucleoside in the cytosol. Nucleotide phosphatase (EC 2.4.2.1), no gene assigned.
- ATP + Nicotinate D-ribonucleoside -> ADP + H+ + Nicotinate D-ribonucleotide in the cytosol. Nicotinate D-ribonucleotide synthase (ATP) (EC 2.7.1.173), encoded by WP_012487560.1 or WP_041551265.1.